Redox homeostasis
Oryza brachyantha, MapMan bin assignment (PLAZA 5.0)

Identifier: 10
Child terms with annotated genes: Redox homeostasis > controlled reactive oxygen generation (10); Redox homeostasis > enzymatic reactive oxygen scavenging (17); Redox homeostasis > glutathione-based redox regulation (63); Redox homeostasis > thiol-based redox regulation (43); Redox homeostasis > ascorbate-based redox regulation (46); Redox homeostasis > tocopherol biosynthesis (11)

Redox homeostasis > controlled reactive oxygen generation (10):
- LOC102707013 (xanthine dehydrogenase)
- LOC102715762 (putative respiratory burst oxidase homolog protein H)
- LOC102718495 (respiratory burst oxidase homolog protein B)
- OB01G38870
- OB01G45130
- OB05G31080
- OB08G24260
- OB09G18080
- OB11G22280
- OB12G21990

Redox homeostasis > enzymatic reactive oxygen scavenging (17):
LOC102706541, LOC102719907, LOC102703103, OB06G11140, OB02G34210, LOC102711347, OB04G29340, OB03G27440, OB06G12570, LOC102703875, LOC102711681, OB02G10960, LOC102700821, OB04G37060, OB06G15160, OB07G30860, LOC102717147

Redox homeostasis > glutathione-based redox regulation (63):
OB10G23630 OB10G23570 OB10G23520 OB12G16930 LOC102714395 LOC102704289 LOC102712232 LOC102719258 LOC102711819 LOC102722255 LOC102715568 OB05G24340 LOC102703261 LOC102712509 OB01G36460 LOC102705484 LOC102702987 LOC102705775 LOC102699385 OB10G23550 LOC102719613 LOC102713680 OB03G22960 OB02G24310 LOC102704200
LOC102702705 LOC102710932 OB10G23610 OB10G23540 LOC102722327 OB10G16640 LOC102721517 LOC102700271 LOC102712078 OB11G25800 OB01G29150 LOC102721959 LOC102706795 OB10G23600 OB12G15530 LOC102711951 LOC102711464 OB10G23650 OB10G23710 OB10G23580 OB10G23530 OB10G23700 OB10G23660 OB05G12060 OB01G53040
LOC102711677 OB03G35150 LOC102701431 OB10G23590 LOC102712013 OB10G23500 LOC102716076 LOC102702337 OB07G13310 LOC102708928 OB01G32740 OB01G25440 LOC102703536

Redox homeostasis > thiol-based redox regulation (43):
- OB06G29460
- LOC102716405 (thioredoxin-like protein CXXS1)
- OB04G26550
- LOC102705908 (thioredoxin H4-2)
- OB12G17410
- OB04G36490
- OB05G15880
- OB10G10040
- LOC102714998 (thioredoxin H2-2)
- LOC102702672 (thioredoxin H-type)
- LOC102705644 (1-Cys peroxiredoxin B)
- LOC102709306 (TPR repeat-containing thioredoxin TDX)
- OB03G29990
- LOC102707683 (thioredoxin reductase NTRA)
- OB02G32750
- LOC102717226 (probable nucleoredoxin 1-2)
- LOC102718825 (probable nucleoredoxin 3)
- OB04G19330
- OB07G14350
- LOC102720927 (thioredoxin F, chloroplastic)
- LOC102711244 (thioredoxin-like 1-2, chloroplastic)
- LOC102717780 (peptide methionine sulfoxide reductase B5)
- OB02G27200
- LOC102700339 (thioredoxin H5-like)
- OB01G14150
- LOC102721631 (thioredoxin-like 1-1, chloroplastic)
- OB06G31740
- OB07G20180
- OB01G54120
- OB07G30280
- OB02G44200
- OB10G25830
- LOC102703995 (thioredoxin-like protein CITRX, chloroplastic)
- OB02G41170
- LOC102722120 (thioredoxin H-type-like)
- LOC102718623 (thioredoxin reductase NTRB)
- OB01G42550
- OB02G16340
- LOC102705359 (1-Cys peroxiredoxin A)
- LOC102704191 (peroxiredoxin-2C)
- OB05G23850
- OB07G32180
- LOC102721558 (peptide methionine sulfoxide reductase A5)

Redox homeostasis > ascorbate-based redox regulation (46):
LOC102714726, OB08G27710, OB06G17980, LOC102715368, OB08G13140, LOC102702954, OB09G26690, LOC102710236, LOC102719064, OB04G26890, OB12G12660, LOC102714961, LOC102718679, OB08G10170, LOC102717324, OB04G16810, OB02G43610, LOC102705514, LOC102719584, LOC102708962, LOC102702265, OB08G11240, OB11G24550, OB01G49470, LOC102713566,
LOC102708196, OB01G11730, LOC102714071, OB08G21260, LOC102704284, OB02G27860, OB02G36760, OB10G22170, OB10G10740, LOC102703203, LOC102699776, LOC102709920, LOC102721498, OB03G32310, LOC102719416, OB12G14570, OB11G12200, LOC102706733, LOC102717003, OB03G39030, OB01G21450

Redox homeostasis > tocopherol biosynthesis (11):
LOC102706446, OB06G31090, LOC102715340, LOC102714653, OB12G10400, OB01G38580, OB02G20740, LOC102717944, OB12G25650, OB02G14430, OB04G36050
